Clade-specific metabolism > Brassicaceae > glucosinolate biosynthesis > aliphatic core structure > S-glycosyl transferase
Arabidopsis thaliana, MapMan bin assignment (PLAZA 5.0)

Identifier: 30.1.1.5.4
Parent bin: Clade-specific metabolism > Brassicaceae > glucosinolate biosynthesis > aliphatic core structure

Genes assigned to this bin (1):
- AT2G31790 (UDP-Glycosyltransferase superfamily protein)
